Organism: Trametes pubescens. Proteins placed by automatic annotation (unreviewed entries).

Sub-pathway: protein N(6)-(lipoyl)lysine from octanoyl-[acyl-carrier-protein]
Step 2 of 2: lipoyl synthase (EC 2.8.1.8). Genes: TRAPUB_12119 (A0A1M2VUS5)
  [[Fe-S] cluster scaffold protein carrying a second [4Fe-4S](2+) cluster] + N(6)-octanoyl-L-lysyl-[protein] + 2 oxidized [2Fe-2S]-[ferredoxin] + 2 S-adenosyl-L-methionine + 4 H(+) = [[Fe-S] cluster scaffold protein] + N(6)-[(R)-dihydrolipoyl]-L-lysyl-[protein] + 4 Fe(3+) + 2 hydrogen sulfide + 2 5'-deoxyadenosine + 2 L-methionine + 2 reduced [2Fe-2S]-[ferredoxin] [RHEA:16585]

Pathway: protein lipoylation via endogenous pathway (protein modification) in Trametes pubescens.
